A KEGG organism pathway
Organism: Novosphingobium sp. PP1Y (Prokaryotes > Bacteria > Alphaproteobacteria > Novosphingobium)
The steps and any description are KEGG's general ones. This genome's genes are matched to them by orthology.

Reactions
  3-Oxo-OPC8-CoA => OPC6-CoA. OPC6-CoA + Acetyl-CoA <=> CoA + 3-Oxo-OPC8-CoA (R07891, EC 2.3.1.16). Catalysed by acetyl-CoA acyltransferase: PP1Y_AT12778, PP1Y_AT34684, PP1Y_Mpl2944, PP1Y_Mpl2994.
  3-Oxo-OPC6-CoA => OPC4-CoA. OPC4-CoA + Acetyl-CoA <=> CoA + 3-Oxo-OPC6-CoA (R07895, EC 2.3.1.16). Catalysed by acetyl-CoA acyltransferase: PP1Y_AT12778, PP1Y_AT34684, PP1Y_Mpl2944, PP1Y_Mpl2994.
  3-Oxo-OPC4-CoA => (+)-7-Isojasmonic acid CoA. (+)-7-Isojasmonic acid CoA + Acetyl-CoA <=> CoA + 3-Oxo-OPC4-CoA (R07899, EC 2.3.1.16). Catalysed by acetyl-CoA acyltransferase: PP1Y_AT12778, PP1Y_AT34684, PP1Y_Mpl2944, PP1Y_Mpl2994.

The pathway described above: alpha-Linolenic acid metabolism - Novosphingobium sp. PP1Y
KEGG pathway npp00592
Class: Metabolism > Lipid metabolism
